# RNA polymerase - Ureaplasma parvum serovar 3 ATCC 700970
KEGG pathway uur03020
Organism: Ureaplasma parvum serovar 3 ATCC 700970 (Prokaryotes > Bacteria > Mycoplasmatota > Ureaplasma)
Projected from a reference pathway through KEGG orthologs, so not all of it need apply to this organism.
Class: Genetic Information Processing > Transcription

Genes:
rpoA (UU257): DNA-directed RNA polymerase alpha chain [K03040; EC 2.7.7.6]
rpoB (UU187): DNA-directed RNA polymerase beta subunit [K03043; EC 2.7.7.6]
rpoC (UU188): DNA-directed RNA polymerase beta' chain [K03046; EC 2.7.7.6]
rpoE (UU597): DNA-directed RNA polymerase delta subunit [K03048]
